# Luzp1
Organism: Mus musculus (translated from human by orthology)
Identifier: Q8R4U7
Protein name: Leucine zipper protein 1

Regulation collected from pathway and interaction resources:
Signalling regulators without a cited paper, each activates Luzp1: Fgfr2 [Wang]; Nek3, Prkaa2, Rps6ka4, Trib3 [PhosphoNetworks, Wang]
Ar (Androgen receptor) regulates transcription of Luzp1 [HTRIdb; PMID 20610535]
Foxp3 (Forkhead box protein P3) regulates transcription of Luzp1 [HTRIdb; PMID 20554955]
Binding partners, no direction known: Dapk3 [HINT, IntAct; PMID 32707033, 33961781, 35271311]